Organism: Bartonella clarridgeiae 73. Proteins placed by automatic annotation (unreviewed entries).

Member: D-alanine--D-alanine ligase (EC 6.3.2.4). Genes: ddlB (BARCL_0995, E6YII8)
  2 D-alanine + ATP = D-alanyl-D-alanine + ADP + phosphate + H(+) [RHEA:11224]
Member: UDP-N-acetylmuramate dehydrogenase (EC 1.3.1.98). Genes: murB (BARCL_0996, E6YII9)
  UDP-N-acetyl-alpha-D-muramate + NADP(+) = UDP-N-acetyl-3-O-(1-carboxyvinyl)-alpha-D-glucosamine + NADPH + H(+) [RHEA:12248]
Member: glutamate racemase (EC 5.1.1.3). Genes: murI (BARCL_0751, E6YHU4)
  L-glutamate = D-glutamate [RHEA:12813]
Member: UDP-N-acetylmuramoyl-L-alanine--D-glutamate ligase (EC 6.3.2.9). Genes: murD (BARCL_1000, E6YIJ3)
  UDP-N-acetyl-alpha-D-muramoyl-L-alanine + D-glutamate + ATP = UDP-N-acetyl-alpha-D-muramoyl-L-alanyl-D-glutamate + ADP + phosphate + H(+) [RHEA:16429]
Member: UDP-N-acetylglucosamine 1-carboxyvinyltransferase (EC 2.5.1.7). Genes: murA (BARCL_1195, E6YJ29)
  phosphoenolpyruvate + UDP-N-acetyl-alpha-D-glucosamine = UDP-N-acetyl-3-O-(1-carboxyvinyl)-alpha-D-glucosamine + phosphate [RHEA:18681]
Member: UDP-N-acetylmuramate--L-alanine ligase (EC 6.3.2.8). Genes: murC (BARCL_0997, E6YIJ0)
  UDP-N-acetyl-alpha-D-muramate + L-alanine + ATP = UDP-N-acetyl-alpha-D-muramoyl-L-alanine + ADP + phosphate + H(+) [RHEA:23372]
Member: UDP-N-acetylmuramoyl-L-alanyl-D-glutamate--2,6-diaminopimelate ligase (EC 6.3.2.13). Genes: murE (BARCL_1003, E6YIJ6)
  UDP-N-acetyl-alpha-D-muramoyl-L-alanyl-D-glutamate + meso-2,6-diaminopimelate + ATP = UDP-N-acetyl-alpha-D-muramoyl-L-alanyl-gamma-D-glutamyl-meso-2,6-diaminopimelate + ADP + phosphate + H(+) [RHEA:23676]
Member: peptidoglycan glycosyltransferase (EC 2.4.99.28). Genes: pbp (BARCL_0382, E6YGS5), mrcA (BARCL_0742, E6YHT5), mtgA (BARCL_1258, E6YJ92)
  [GlcNAc-(1->4)-Mur2Ac(oyl-L-Ala-gamma-D-Glu-L-Lys-D-Ala-D-Ala)](n)-di-trans,octa-cis-undecaprenyl diphosphate + beta-D-GlcNAc-(1->4)-Mur2Ac(oyl-L-Ala-gamma-D-Glu-L-Lys-D-Ala-D-Ala)-di-trans,octa-cis-undecaprenyl diphosphate = [GlcNAc-(1->4)-Mur2Ac(oyl-L-Ala-gamma-D-Glu-L-Lys-D-Ala-D-Ala)](n+1)-di-trans,octa-cis-undecaprenyl diphosphate + di-trans,octa-cis-undecaprenyl diphosphate + H(+) [RHEA:23708]
Member: UDP-N-acetylmuramoyl-tripeptide--D-alanyl-D-alanine ligase (EC 6.3.2.10). Genes: murF (BARCL_1002, E6YIJ5)
  D-alanyl-D-alanine + UDP-N-acetyl-alpha-D-muramoyl-L-alanyl-gamma-D-glutamyl-meso-2,6-diaminopimelate + ATP = UDP-N-acetyl-alpha-D-muramoyl-L-alanyl-gamma-D-glutamyl-meso-2,6-diaminopimeloyl-D-alanyl-D-alanine + ADP + phosphate + H(+) [RHEA:28374]
Member: phospho-N-acetylmuramoyl-pentapeptide-transferase (EC 2.7.8.13). Genes: mraY (BARCL_1001, E6YIJ4)
  UDP-N-acetyl-alpha-D-muramoyl-L-alanyl-gamma-D-glutamyl-meso-2,6-diaminopimeloyl-D-alanyl-D-alanine + di-trans,octa-cis-undecaprenyl phosphate = di-trans,octa-cis-undecaprenyl diphospho-N-acetyl-alpha-D-muramoyl-L-alanyl-D-glutamyl-meso-2,6-diaminopimeloyl-D-alanyl-D-alanine + UMP [RHEA:28386]
Member: undecaprenyldiphospho-muramoylpentapeptide beta-N-acetylglucosaminyltransferase (EC 2.4.1.227). Genes: murG (BARCL_0998, E6YIJ1)
  di-trans,octa-cis-undecaprenyl diphospho-N-acetyl-alpha-D-muramoyl-L-alanyl-D-glutamyl-meso-2,6-diaminopimeloyl-D-alanyl-D-alanine + UDP-N-acetyl-alpha-D-glucosamine = di-trans,octa-cis-undecaprenyl diphospho-[N-acetyl-alpha-D-glucosaminyl-(1->4)]-N-acetyl-alpha-D-muramoyl-L-alanyl-D-glutamyl-meso-2,6-diaminopimeloyl-D-alanyl-D-alanine + UDP + H(+) [RHEA:31227]
Other members. Genes: BARCL_0314 (E6YGK7), mviN (BARCL_0440, E6YGY3), dacA (BARCL_0758, E6YHV1), BARCL_1352 (E6YJI6)

Pathway: peptidoglycan biosynthesis (cell wall biogenesis) in Bartonella clarridgeiae 73.
